UMP biosynthesis via salvage pathway in [Clostridium] polysaccharolyticum

Class: Pyrimidine metabolism. Proteins placed by automatic annotation (unreviewed entries).

Sub-pathway: UMP from uracil
Step 1 of 1: uracil phosphoribosyltransferase (EC 2.4.2.9). Genes: upp (SAMN04487772_13110, A0A1I0FEK0)
  UMP + diphosphate = 5-phospho-alpha-D-ribose 1-diphosphate + uracil [RHEA:13017]

Sub-pathway: UMP from uridine
Step 1 of 1: uridine/cytidine kinase (EC 2.7.1.48). Genes: udk (SAMN04487772_102139, A0A1H9YPU5)
  cytidine + ATP = CMP + ADP + H(+) [RHEA:24674]
  uridine + ATP = UMP + ADP + H(+) [RHEA:16825]
